Organism: Marinobacter salinexigens. Proteins placed by automatic annotation (unreviewed entries).

Sub-pathway: CO(2) and NH(3) from urea (urease route)
Step 1 of 1: urease (EC 3.5.1.5). Genes: ureB (FWJ25_02610, A0A5B0VMY2), ureC (FWJ25_02615, A0A5B0VNP2), ureA (FWJ25_02605, A0A5B0VQ08)
  urea + 2 H2O + H(+) = hydrogencarbonate + 2 NH4(+) [RHEA:20557]

Pathway: urea degradation (nitrogen metabolism) in Marinobacter salinexigens.
